AGORA2 Clostridium hylemonae DSM 15053: Reactions with no subsystem
Organism: Clostridium hylemonae DSM 15053
9 reactions and 12 genes.

- ADP [cytosol] + 4 H+ [extracellular space] + phosphate [cytosol] → ATP [cytosol] + H2O [cytosol] + 3 H+ [cytosol]. ATP synthase (four protons for one ATP) (EC 3.6.3.14), encoded by 553973.6.peg.1545 and 553973.6.peg.1546 and 553973.6.peg.1547 and 553973.6.peg.1548 and 553973.6.peg.1549 and 553973.6.peg.1550 and 553973.6.peg.1551 and 553973.6.peg.1552.
- Dimethyl sulfoxide + Menaquinol 8 → Dimethyl sulfide + H2O + Menaquinone 8 in the cytosol. Dimethyl sulfoxide reductase (Menaquinol 8) (EC 1.8.5.3), encoded by 553973.6.peg.3492.
- 2-Demethylmenaquinol 8 + Dimethyl sulfoxide → 2-Demethylmenaquinone 8 + Dimethyl sulfide + H2O in the cytosol. Dimethyl sulfoxide reductase (Demethylmenaquinol 8) (EC 1.8.5.3), encoded by 553973.6.peg.3492.
- 4.5 H+ [cytosol] + NADH [cytosol] + Ubiquinone-8 [cytosol] → 3.5 H+ [extracellular space] + NAD+ [cytosol] + Ubiquinol-8 [cytosol]. NADH dehydrogenase (ubiquinone-8 & 3.5 protons) (EC 1.6.5.3), encoded by 553973.6.peg.969.
- 5 H+ + 3 NADH + Nitrite → 2 H2O + 3 NAD+ + Ammonium in the cytosol. nitrite Reductase (NADH) (EC 1.7.1.15), encoded by 553973.6.2932_49.peg or 553973.6.2933_52.peg.
- 5 H+ + 3 NADPH + Nitrite → 2 H2O + 3 NADP+ + Ammonium in the cytosol. Nitrite reductase (NADP) (EC 1.7.1.4), encoded by 553973.6.2932_49.peg or 553973.6.2933_52.peg.
- H+ + Menaquinol 8 + Trimethylamine N-oxide → H2O + Menaquinone 8 + trimethylamine in the cytosol. Trimethylamine N-oxide reductase (menaquinol 8) (EC 1.6.6.9), encoded by 553973.6.peg.3492.
- 2-Demethylmenaquinol 8 + H+ + Trimethylamine N-oxide → 2-Demethylmenaquinone 8 + H2O + trimethylamine in the cytosol. Trimethylamine N-oxide reductase (demethylmenaquinol 8) (EC 1.6.6.9), encoded by 553973.6.peg.3492.
- 0.0078094 acyl carrier protein + 0.092476 Peptidoglycan polymer (n subunits) + 0.50006 L-alanine + 0.0078094 S-Adenosyl-L-methionine + 0.28827 L-arginine + 0.23468 L-asparagine + 0.23468 L-aspartate + 40.1701 ATP + 0.0078094 calcium(2+) + 0.0078094 Chloride + 0.0078094 CoA + 0.0078094 Co2+ + 0.12988 CTP + 0.0078094 Cu2+ + 0.08898 L-cysteine + 0.011747 dATP + 0.011747 dCTP + 0.011747 dGTP + DNA replication + 0.011747 dTTP + 0.0078094 FAD + 0.0078094 Fe2+ + 0.0078094 Fe3+ + 0.25601 L-glutamine + 0.25601 L-glutamate + 0.5958 Glycine + 0.001806 glycerol teichoic acid (n=45), linked, unsubstituted + 0.001806 glycerol teichoic acid (n=45), linked, D-ala substituted + 0.001806 glycerol teichoic acid (n=45), linked, glucose substituted + 0.2091 GTP + 34.7965 H2O + 0.092623 L-histidine + 0.28255 L-isoleucine + 0.0078094 potassium + 0.43866 L-leucine + 0.33355 L-lysine + 0.14934 L-methionine + 0.0078094 magnesium + 0.0078094 Mn2+ + 0.0078094 NAD+ + 0.0078094 NADP+ + 0.18056 L-phenylalanine + 0.21543 L-proline + Protein biosynthesis + 0.0078094 Pyridoxal 5-phosphate + 0.0078094 Riboflavin + RNA transcription + 0.2097 L-serine + 0.0078094 sulfate + 0.001885 minor teichoic acid (acetylgalactosamine glucose phosphate, n=30) + 0.24665 L-threonine + 0.055157 L-tryptophan + 0.13425 L-tyrosine + 0.092476 Undecaprenyl diphosphate + 0.001806 UDP-D-glucuronate + 0.14027 UTP + 0.4116 L-valine + 0.0078094 Zinc → 0.092476 Peptidoglycan polymer (n-1 subunits) + 40 ADP + 0.0078094 apoprotein + Produced biomass + 40 H+ + 39.9922 phosphate + 0.6024 Diphosphate in the cytosol. biomass525, no gene assigned.